# Nitrotoluene degradation - Corynebacterium falsenii
KEGG pathway cfn00633
Organism: Corynebacterium falsenii (Prokaryotes > Bacteria > Actinomycetota > Corynebacterium)
Projected from a reference pathway through KEGG orthologs, so not all of it need apply to this organism.
Class: Metabolism > Xenobiotics biodegradation and metabolism

## Reactions
* Trinitrotoluene => 4-Hydroxylamino-2,6-dinitrotoluene. Trinitrotoluene + 2 NADPH + 2 H+ <=> 4-Hydroxylamino-2,6-dinitrotoluene + 2 NADP+ + H2O (R08014, EC 1.-.-.-). Catalysed by N-ethylmaleimide reductase: CFAL_10840.
* Trinitrotoluene => 4-Hydroxylamino-2,6-dinitrotoluene. Trinitrotoluene + 2 NADH + 2 H+ <=> 4-Hydroxylamino-2,6-dinitrotoluene + 2 NAD+ + H2O (R08017, EC 1.-.-.-). Catalysed by N-ethylmaleimide reductase: CFAL_10840.
* Trinitrotoluene => 2-Hydroxylamino-4,6-dinitrotoluene. Trinitrotoluene + 2 NADH + 2 H+ <=> 2-Hydroxylamino-4,6-dinitrotoluene + 2 NAD+ + H2O (R08042, EC 1.-.-.-). Catalysed by N-ethylmaleimide reductase: CFAL_10840.

## Compounds on the reference map, across all species
4-Cresol; (S)-Methylmalonate semialdehyde; 2,4-Dinitrotoluene; 2,4-Diaminotoluene; Trinitrotoluene; 4-Hydroxylamino-2,6-dinitrotoluene; 2-Hydroxylamino-4,6-dinitrotoluene; 4-Amino-2,6-dinitrotoluene; 2-Amino-4,6-dinitrotoluene; 2,4-Diamino-6-nitrotoluene; 2,6-Diamino-4-nitrotoluene; 2-Amino-4-nitrotoluene; 2,4-Diamino-6-hydroxylaminotoluene; 2,4,6-Triaminotoluene; 2,4,6-Trihydroxytoluene; 2,4-Dihydroxylamino-6-nitrotoluene; 4-Amino-2-hydroxylamino-6-nitrotoluene; 4,4',6,6'-Tetranitro-2,2'-azoxytoluene; 2,4',6,6'-Tetranitro-2',4-azoxytoluene; 2,2',6,6'-Tetranitro-4,4'-azoxytoluene; 2-Amino-5-hydroxyl-4-hydroxylamino-6-nitrotoluene; 4-Acetamido-2-amino-6-nitrotoluene; 4-Methyl-5-nitrocatechol; 2-Hydroxy-5-methylquinone; 2,4,5-Trihydroxytoluene; cis,cis-2,4-Dihydroxy-5-methyl-6-oxo-2,4-hexadienoate; 4-Amino-2-nitrotoluene

## Related pathways
* Valine, leucine and isoleucine degradation
